EMBL GEMs Echinicola pacifica DSM 19836: Pyruvate metabolism
Organism: Echinicola pacifica DSM 19836
8 reactions and 6 genes.
The model file names no subsystems; reactions are grouped by the subsystem or pathway that their identifiers have in BiGG, VMH, KEGG or MetaCyc, so a group may be only a fragment of its pathway.

reaction | equation | compartment | EC | gene rule | PMID
Acetate kinase | Acetate + ATP <=> Acetyl phosphate + ADP | cytosol | 2.7.2.15 | - | -
Acetyl-CoA synthetase | Acetate + ATP + Coenzyme A => Acetyl-CoA + AMP + Diphosphate | cytosol | 6.2.1.1 | WP_018472570.1 | -
Aldose reductase (acetol) | Acetol + H+ + Nicotinamide adenine dinucleotide phosphate - reduced => (S)-Propane-1,2-diol + Nicotinamide adenine dinucleotide phosphate | cytosol | - | - | -
D-Lactaldehyde NAD+ oxidoreductase (glutathione-formylating) | Reduced glutathione + D-Lactaldehyde + Nicotinamide adenine dinucleotide <=> H+ + (R)-S-Lactoylglutathione + Nicotinamide adenine dinucleotide - reduced | cytosol | - | WP_018473475.1 | -
D-lactate dehydrogenase | D-Lactate + Nicotinamide adenine dinucleotide <=> H+ + Nicotinamide adenine dinucleotide - reduced + Pyruvate | cytosol | 1.1.1.28 | WP_026235898.1 | -
Pyruvate Oxidase (2) | H+ + H2O + 1.5 O2 + Phosphate + Pyruvate => Acetyl phosphate + CO2 + 2 Hydrogen peroxide | cytosol | - | WP_018473966.1 | -
Alcohol dehydrogenase  reverse rxn  acetaldehyde   ethanol | Acetaldehyde + H+ + Nicotinamide adenine dinucleotide - reduced => Ethanol + Nicotinamide adenine dinucleotide | cytosol | 1.1.1.71 | WP_018472180.1 | -
Alcohol dehydrogenase (ethanol) | Ethanol + Nicotinamide adenine dinucleotide <=> Acetaldehyde + H+ + Nicotinamide adenine dinucleotide - reduced | cytosol | 1.1.1.71 | WP_018472180.1 or WP_018473390.1 or WP_018473475.1 | -

Genes: WP_018472570.1, WP_018472180.1, WP_018473390.1, WP_018473475.1, WP_026235898.1, WP_018473966.1